Organism: Acetivibrio thermocellus ATCC 27405, genome GCF_000015865.1 (Clostridia); 2 of 8 orthologous groups of one pathway present.

- Rpe, Ribulose-5-phosphate 3-epimerase (COG0036; EC 5.1.3.1): CTHE_RS02985 (WP_003517659.1, 220 aa)
- RpiB, Ribose 5-phosphate isomerase B (COG0698; EC 5.3.1.6): CTHE_RS13555 (WP_003512981.1, 149 aa)
Not found in this genome: Zwf (COG0364), Pgl (COG0363), Gnd (COG0362), RpiA (COG0120), TktA (COG0021), TalB (COG0176)

Pathway or system: Pentose phosphate pathway.
